Organism: Celerinatantimonas diazotrophica. Proteins placed by automatic annotation (unreviewed entries).

Sub-pathway: glutaryl-CoA from L-lysine
Step 6 of 6: dihydrolipoyllysine-residue succinyltransferase (EC 2.3.1.61). Genes: EV690_3537 (A0A4R1J819)
  N(6)-[(R)-dihydrolipoyl]-L-lysyl-[protein] + succinyl-CoA = N(6)-[(R)-S(8)-succinyldihydrolipoyl]-L-lysyl-[protein] + CoA [RHEA:15213]

Pathway: L-lysine degradation via saccharopine pathway (amino-acid degradation) in Celerinatantimonas diazotrophica.
